Organism: Lysobacter defluvii IMMIB APB-9 = DSM 18482. Proteins placed by automatic annotation (unreviewed entries).

Sub-pathway: 2-hydroxy-3-oxobutyl phosphate from D-ribulose 5-phosphate
Step 1 of 1: 3,4-dihydroxy-2-butanone-4-phosphate synthase (EC 4.1.99.12). Genes: ribB (N791_11595, A0A0A0MAI7)
  D-ribulose 5-phosphate = (2S)-2-hydroxy-3-oxobutyl phosphate + formate + H(+) [RHEA:18457]

Sub-pathway: 5-amino-6-(D-ribitylamino)uracil from GTP
Step 1 of 4: GTP cyclohydrolase II (EC 3.5.4.25). Genes: ribA (N791_02240, A0A0A0M8A3)
  GTP + 4 H2O = 2,5-diamino-6-hydroxy-4-(5-phosphoribosylamino)-pyrimidine + formate + 2 phosphate + 3 H(+) [RHEA:23704]
Step 2 of 4: diaminohydroxyphosphoribosylaminopyrimidine deaminase (EC 3.5.4.26); 5-amino-6-(5-phosphoribosylamino)uracil reductase (EC 1.1.1.193). Genes: N791_11610 (A0A0A0M7Q3)
  2,5-diamino-6-hydroxy-4-(5-phosphoribosylamino)-pyrimidine + H2O + H(+) = 5-amino-6-(5-phospho-D-ribosylamino)uracil + NH4(+) [RHEA:21868]
  5-amino-6-(5-phospho-D-ribitylamino)uracil + NADP(+) = 5-amino-6-(5-phospho-D-ribosylamino)uracil + NADPH + H(+) [RHEA:17845]

Sub-pathway: riboflavin from 2-hydroxy-3-oxobutyl phosphate and 5-amino-6-(D-ribitylamino)uracil
Step 1 of 2: 6,7-dimethyl-8-ribityllumazine synthase (EC 2.5.1.78). Genes: ribH (N791_11590, A0A0A0MBT1)
  (2S)-2-hydroxy-3-oxobutyl phosphate + 5-amino-6-(D-ribitylamino)uracil = 6,7-dimethyl-8-(1-D-ribityl)lumazine + phosphate + 2 H2O + H(+) [RHEA:26152]

Pathway: riboflavin biosynthesis (cofactor biosynthesis) in Lysobacter defluvii IMMIB APB-9 = DSM 18482.
